Organism: Paludisphaera borealis. Proteins placed by automatic annotation (unreviewed entries).

Sub-pathway: L-lactaldehyde and glycerone phosphate from L-fucose
Step 1 of 3: L-fucose isomerase (EC 5.3.1.25). Genes: fucI (BSF38_01279, A0A1U7CLL9)
  L-fucose = L-fuculose [RHEA:17233]

Pathway: L-fucose degradation (carbohydrate degradation) in Paludisphaera borealis.
